Coenzyme F420 biosynthesis in Streptomyces lunaelactis

Class: Cofactor biosynthesis. Proteins placed by automatic annotation (unreviewed entries).

Member: 2-phospho-L-lactate transferase (EC 2.7.8.28). Genes: fbiA (SLUN_15500, A0A2R4T2L8)
  enolpyruvoyl-2-diphospho-5'-guanosine + 7,8-didemethyl-8-hydroxy-5-deazariboflavin = dehydro coenzyme F420-0 + GMP + H(+) [RHEA:27510]
Member: phosphoenolpyruvate guanylyltransferase (EC 2.7.7.105). Genes: cofC (SLUN_28205, A0A2R4T8P4)
  phosphoenolpyruvate + GTP + H(+) = enolpyruvoyl-2-diphospho-5'-guanosine + diphosphate [RHEA:30519]
Member: coenzyme F420-0:L-glutamate ligase (EC 6.3.2.31); coenzyme F420-1:gamma-L-glutamate ligase (EC 6.3.2.34); dehydro coenzyme F420 reductase (EC 1.3.8.17). Genes: fbiB (SLUN_15505, A0A2R4T2P5)
  oxidized coenzyme F420-0 + GTP + L-glutamate = oxidized coenzyme F420-1 + GDP + phosphate + H(+) [RHEA:30555]
  oxidized coenzyme F420-1 + GTP + L-glutamate = oxidized coenzyme F420-2 + GDP + phosphate + H(+) [RHEA:30523]
  oxidized coenzyme F420-0 + FMN + H(+) = dehydro coenzyme F420-0 + FMNH2 [RHEA:60360]
